MapMan bin: RNA processing > organelle machinery > RNA modification > C-to-U RNA editing
Species: Trifolium pratense
Database: MapMan bin assignment (PLAZA 5.0)
Identifier: 16.11.3.3
Parent bin: RNA processing > organelle machinery > RNA modification
Child terms with annotated genes: RNA processing > organelle machinery > RNA modification > C-to-U RNA editing > RNA editing factor (MORF) (5); RNA processing > organelle machinery > RNA modification > C-to-U RNA editing > RNA editing factor (ORRM) (5); RNA processing > organelle machinery > RNA modification > C-to-U RNA editing > RNA editing factor (OZ) (4); RNA processing > organelle machinery > RNA modification > C-to-U RNA editing > PPR-type RNA editing factor activities (56); RNA processing > organelle machinery > RNA modification > C-to-U RNA editing > RNA editing co-factor (WTG1) (1)

RNA processing > organelle machinery > RNA modification > C-to-U RNA editing > RNA editing factor (MORF) (5):
TPR.G2089, TPR.G22769, TPR.G25166, TPR.G10060, TPR.G32668

RNA processing > organelle machinery > RNA modification > C-to-U RNA editing > RNA editing factor (ORRM) (5):
- TPR.G17154
- TPR.G18707
- TPR.G12286
- TPR.G33472
- TPR.G2000

RNA processing > organelle machinery > RNA modification > C-to-U RNA editing > RNA editing factor (OZ) (4):
TPR.G8642 TPR.G33222 TPR.G36896 TPR.G7838

RNA processing > organelle machinery > RNA modification > C-to-U RNA editing > PPR-type RNA editing factor activities (56):
TPR.G34582, TPR.G34635, TPR.G2112, TPR.G32121, TPR.G10732, TPR.G29776, TPR.G34884, TPR.G33893, TPR.G28491, TPR.G35504, TPR.G4102, TPR.G24879, TPR.G12275, TPR.G38622, TPR.G38179, TPR.G14627, TPR.G27730, TPR.G28240, TPR.G28944, TPR.G33236, TPR.G3273, TPR.G33477, TPR.G30381, TPR.G6782, TPR.G12650,
TPR.G34116, TPR.G17463, TPR.G5580, TPR.G38681, TPR.G31326, TPR.G15481, TPR.G36663, TPR.G39129, TPR.G23385, TPR.G34444, TPR.G22781, TPR.G34057, TPR.G37999, TPR.G37093, TPR.G3225, TPR.G7600, TPR.G7783, TPR.G26781, TPR.G26575, TPR.G32546, TPR.G38623, TPR.G9970, TPR.G23875, TPR.G26847, TPR.G2608,
TPR.G12443, TPR.G4174, TPR.G35815, TPR.G14181, TPR.G12723, TPR.G7614

RNA processing > organelle machinery > RNA modification > C-to-U RNA editing > RNA editing co-factor (WTG1) (1):
TPR.G33639
